# Vitamin B6 metabolism - Thalassospira tepidiphila
KEGG pathway ttb00750
Organism: Thalassospira tepidiphila (Prokaryotes > Bacteria > Alphaproteobacteria > Thalassospira)
Genes are placed on KEGG's reference pathway by orthology. The organism may not use every step.
Only part of this genome's gene assignments is listed here.
Class: Metabolism > Metabolism of cofactors and vitamins

[Pyridoxal phosphate biosynthesis, erythrose-4P => pyridoxal-P (module M00124, partly present)]
1. D-Erythrose 4-phosphate <=> 4-Phospho-D-erythronate. Reaction R01825.
2. 4-Phospho-D-erythronate <=> 2-Oxo-3-hydroxy-4-phosphobutanoate. Reaction R04210.
3. 2-Oxo-3-hydroxy-4-phosphobutanoate <=> O-Phospho-4-hydroxy-L-threonine. O-Phospho-4-hydroxy-L-threonine + 2-Oxoglutarate <=> 2-Oxo-3-hydroxy-4-phosphobutanoate + L-Glutamate (R05085, EC 2.6.1.52). Catalysed by phosphoserine aminotransferase: serC (MACH01_19600).
4. O-Phospho-4-hydroxy-L-threonine => 2-Amino-3-oxo-4-phosphonooxybutyrate. O-Phospho-4-hydroxy-L-threonine + NAD+ <=> 2-Amino-3-oxo-4-phosphonooxybutyrate + NADH + H+ (R05681, EC 1.1.1.262). Catalysed by 4-hydroxythreonine-4-phosphate dehydrogenase: pdxA (MACH01_12120).
5. 2-Amino-3-oxo-4-phosphonooxybutyrate => 3-Amino-2-oxopropyl phosphate. 2-Amino-3-oxo-4-phosphonooxybutyrate <=> 3-Amino-2-oxopropyl phosphate + CO2 (R07406, EC 1.1.1.262). Catalysed by 4-hydroxythreonine-4-phosphate dehydrogenase: pdxA.
6. 3-Amino-2-oxopropyl phosphate => Pyridoxine phosphate. 3-Amino-2-oxopropyl phosphate + 1-Deoxy-D-xylulose 5-phosphate <=> Pyridoxine phosphate + Orthophosphate + 2 H2O (R05838, EC 2.6.99.2). Catalysed by pyridoxine 5-phosphate synthase: pdxJ (MACH01_16250).
7. Pyridoxine phosphate => Pyridoxal phosphate. Pyridoxine phosphate + Oxygen <=> Hydrogen peroxide + Pyridoxal phosphate (R00278, EC 1.4.3.5). Catalysed by pyridoxamine 5'-phosphate oxidase: pdxH (MACH01_22920).

[Further reactions]
- Pyridoxine <=> Pyridoxal. Pyridoxine + Oxygen <=> Pyridoxal + Hydrogen peroxide (R01711, EC 1.4.3.5). Catalysed by pyridoxamine 5'-phosphate oxidase: pdxH.
- Pyridoxamine phosphate => Pyridoxal phosphate. Pyridoxamine phosphate + H2O + Oxygen <=> Pyridoxal phosphate + Ammonia + Hydrogen peroxide (R00277, EC 1.4.3.5). Catalysed by pyridoxamine 5'-phosphate oxidase: pdxH.
- Pyridoxamine <=> Pyridoxal. Pyridoxamine + H2O + Oxygen <=> Pyridoxal + Ammonia + Hydrogen peroxide (R01710, EC 1.4.3.5). Catalysed by pyridoxamine 5'-phosphate oxidase: pdxH.
